Thiamine diphosphate biosynthesis in Pseudotabrizicola alkalilacus

Class: Cofactor biosynthesis. Proteins placed by automatic annotation (unreviewed entries).

Member: thiazole synthase (EC 2.8.1.10). Genes: D1012_11590 (A0A411Z2J2)
  [ThiS sulfur-carrier protein]-C-terminal-Gly-aminoethanethioate + 2-iminoacetate + 1-deoxy-D-xylulose 5-phosphate = [ThiS sulfur-carrier protein]-C-terminal Gly-Gly + 2-[(2R,5Z)-2-carboxy-4-methylthiazol-5(2H)-ylidene]ethyl phosphate + 2 H2O + H(+) [RHEA:26297]
Member: aminopyrimidine aminohydrolase (EC 3.5.99.2). Genes: tenA (D1012_11610, A0A411Z2J7), D1012_11620 (A0A411Z2K0)
  4-amino-5-aminomethyl-2-methylpyrimidine + H2O = 4-amino-5-hydroxymethyl-2-methylpyrimidine + NH4(+) [RHEA:31799]
  thiamine + H2O = 5-(2-hydroxyethyl)-4-methylthiazole + 4-amino-5-hydroxymethyl-2-methylpyrimidine + H(+) [RHEA:17509]
Other members. Genes: thiD (D1012_11575, A0A411Z2K3)
